Alternate Carbon Metabolism in Microbacterium hydrocarbonoxydans SA35
Subsystem of EMBL GEMs Microbacterium hydrocarbonoxydans SA35, a genome-scale metabolic model of Microbacterium hydrocarbonoxydans SA35. It holds 88 reactions and 87 genes.
The model file names no subsystems; reactions are grouped by the subsystem or pathway that their identifiers have in BiGG, VMH, KEGG or MetaCyc, so a group may be only a fragment of its pathway.

1. 2-dehydro-D-gluconate reductase (NADH)
   H+ + NADH + 2-Dehydro-D-gluconate → D-Gluconate + NAD+  (cytosol)
   Genes: WP_045256623.1

2. 5-dehydro-D-gluconate reductase, EC 1.1.1.69
   5-Dehydro-D-gluconate + H+ + NADPH ⇌ D-Gluconate + NADP+  (cytosol)
   Genes: WP_045256014.1

3. Gluconokinase, EC 2.7.1.12
   ATP + D-Gluconate → 6-Phospho-D-gluconate + ADP + H+  (cytosol)
   Genes: WP_045256613.1

4. 2-dehydro-D-gluconate reductase (NADPH), EC 1.1.1.215
   H+ + NADPH + 2-Dehydro-D-gluconate → D-Gluconate + NADP+  (cytosol)
   Genes: WP_045256623.1

5. 2hh24dd hydratase
   H2O + 2-Hydroxyhepta-2-4-dienedioate → 2,4-Dihydroxyhept-2-enedioate  (cytosol)
   Genes: WP_045258026.1

6. 2,4-dihydroxyhept-2-ene-1,7-dioic acid aldolase, EC 4.1.2.52
   2,4-Dihydroxyhept-2-enedioate → Pyruvate + Succinic semialdehyde  (cytosol)
   Genes: WP_045258025.1

7. Methylisocitrate lyase, EC 4.1.3.30
   Methylisocitrate ⇌ Pyruvate + Succinate  (cytosol)
   Genes: WP_045256486.1

8. Arbutin 6-phosphate glucohydrolase, EC 3.2.1.86
   Arbutin 6-phosphate + H2O → D-Glucose 6-phosphate + Hydroquinone  (cytosol)
   Genes: WP_045257959.1 or WP_045258930.1 or WP_082062141.1

9. Phosphoglucomutase, EC 5.4.2.5
   D-Glucose 1-phosphate ⇌ D-Glucose 6-phosphate  (cytosol)
   Genes: WP_045256386.1 or WP_082062235.1

10. Alpha,alpha-trehalose-phosphate synthase (UDP-forming), EC 2.4.1.15
   D-Glucose 6-phosphate + UDPglucose → H+ + Alpha,alpha'-Trehalose 6-phosphate + UDP  (cytosol)
   Genes: WP_045258758.1

11. Trehalose-phosphatase, EC 3.1.3.12
   H2O + Alpha,alpha'-Trehalose 6-phosphate → Phosphate + Trehalose  (cytosol)
   Genes: WP_045259257.1

12. Maltose trehalose isomerase, EC 5.4.99.16
   Trehalose ⇌ Maltose  (cytosol)
   Genes: WP_045256317.1

13. N-acetylmuramate 6-phosphate hydrolase, EC 4.2.1.126
   N-acetylmuramate 6-phosphate + H2O → N-Acetyl-D-glucosamine 6-phosphate + D-Lactate  (cytosol)
   Genes: WP_045257081.1 or WP_045259146.1

14. N-acetylglucosamine-6-phosphate deacetylase, EC 3.5.1.25
   N-Acetyl-D-glucosamine 6-phosphate + H2O → Acetate + D-Glucosamine 6-phosphate  (cytosol)
   Genes: WP_045258011.1

15. Glucosamine-6-phosphate deaminase, EC 3.5.99.6
   D-Glucosamine 6-phosphate + H2O → D-Fructose 6-phosphate + Ammonium  (cytosol)
   Genes: WP_045258007.1

16. Mannitol-1-phosphate 5-dehydrogenase, EC 1.1.1.17
   D-Mannitol 1-phosphate + NAD+ ⇌ D-Fructose 6-phosphate + H+ + NADH  (cytosol)
   Genes: WP_045256039.1

17. Mannose-6-phosphate isomerase, EC 5.3.1.8
   D-Mannose 6-phosphate ⇌ D-Fructose 6-phosphate  (cytosol)
   Genes: WP_045256279.1 or WP_045256693.1 or WP_045257971.1 or WP_045258965.1

18. Aldehyde dehydrogenase (phenylacetaldehyde, NAD), EC 1.2.1.5
   H2O + NAD+ + Phenylacetaldehyde ⇌ 2 H+ + NADH + Phenylacetic acid  (cytosol)
   Genes: WP_045258069.1

19. Phenylacetate-CoA ligase, EC 6.2.1.30
   ATP + CoA + Phenylacetic acid → AMP + Phenylacetyl-CoA + Diphosphate  (cytosol)
   Genes: WP_045257559.1

20. Ring 1,2-phenylacetyl-CoA epoxidase (NADPH)
   H+ + NADPH + O2 + Phenylacetyl-CoA → H2O + NADP+ + Ring 1,2-epoxyphenylacetyl-CoA  (cytosol)
   Genes: WP_045258046.1 and WP_045258047.1 and WP_045258048.1 and WP_045258049.1 and WP_082062169.1

21. Ring 1,2-epoxyphenylacetyl-CoA isomerase (oxepin-CoA forming)
   Ring 1,2-epoxyphenylacetyl-CoA ⇌ 2-oxepin-2(3H)-ylideneacetyl-CoA  (cytosol)
   Genes: WP_045257904.1

22. Oxepin-CoA hydrolase/ 3-oxo-5,6-dehydrosuberyl-CoA semialdehyde dehydrogenase (NADP+)
   2-oxepin-2(3H)-ylideneacetyl-CoA + 2 H2O + NADP+ → 3-oxo-5,6-dehydrosuberyl-CoA + 2 H+ + NADPH  (cytosol)
   Genes: WP_082062173.1

23. 3-oxo-5,6-dehydrosuberyl-CoA thiolase, EC 2.3.1.223
   3-oxo-5,6-dehydrosuberyl-CoA + CoA → 2,3-dehydroadipyl-CoA + Acetyl-CoA  (cytosol)
   Genes: WP_045257904.1 and WP_045258173.1

24. 2,3-dehydroadipyl-CoA hydratase, EC 4.2.1.17
   2,3-dehydroadipyl-CoA + H2O ⇌ (3S)-3-Hydroxyadipyl-CoA  (cytosol)
   Genes: WP_045258065.1 or WP_045258487.1

25. 3-hydroxyadipyl-CoA dehydrogenase (NAD+), EC 1.1.1.35
   (3S)-3-Hydroxyadipyl-CoA + NAD+ ⇌ H+ + NADH + 3-Oxoadipyl-CoA  (cytosol)
   Genes: WP_045258732.1

26. Aldehyde dehydrogenase (propanal, NADP)
   H2O + NADP+ + Propanal → 2 H+ + NADPH + Propionate (n-C3:0)  (cytosol)
   Genes: WP_045257374.1

27. Propionate kinase, EC 2.7.2.15
   ADP + Propanoyl phosphate ⇌ ATP + Propionate (n-C3:0)  (cytosol)
   Genes: WP_045255777.1

28. Aldehyde dehydrogenase (butanal, NAD)
   Butanal + H2O + NAD+ → Butyrate (n-C4:0) + 2 H+ + NADH  (cytosol)
   Genes: WP_045258028.1

29. Butyraldehyde:ferredoxin oxidoreductase
   Butanal + H2O + Ferredoxin (oxidized form 4:2) ⇌ Butyrate (n-C4:0) + 3 H+ + Ferredoxin (reduced form 4:2)  (cytosol)

30. 3-methyl-2-oxobutanoate dehydrogenase (ferredoxin)
   3-Methyl-2-oxobutanoate + CoA + Ferredoxin (oxidized form 4:2) ⇌ CO2 + H+ + Isobutyryl-CoA + Ferredoxin (reduced form 4:2)  (cytosol)

31. Allantoate amidohydrolase, EC 3.5.3.9
   Allantoate + 2 H+ + 2 H2O → CO2 + 2 Ammonium + (-)-Ureidoglycolate  (cytosol)
   Genes: WP_045257440.1

32. L-arabinose isomerase, EC 5.3.1.4
   L-Arabinose ⇌ L-Ribulose  (cytosol)
   Genes: WP_045256529.1

33. L-ribulokinase (L-ribulose), EC 2.7.1.16
   ATP + L-Ribulose → ADP + H+ + L-Ribulose 5-phosphate  (cytosol)
   Genes: WP_045256528.1

34. L-ribulose-phosphate 4-epimerase, EC 5.1.3.4
   L-Ribulose 5-phosphate ⇌ D-Xylulose 5-phosphate  (cytosol)
   Genes: WP_045256527.1

35. Arginine deiminase, EC 3.5.3.6
   L-Arginine + H2O → L-Citrulline + Ammonium  (cytosol)
   Genes: WP_045256585.1

36. 6-phospho-beta-glucosidase
   H2O + 6pgg c → D-Glucose 6-phosphate + D-Glucose  (cytosol)
   Genes: WP_045257959.1 or WP_045258930.1

37. Xylose isomerase, EC 5.3.1.5
   D-Glucose ⇌ D-Fructose  (cytosol)
   Genes: WP_045257763.1

38. Hexokinase (D-fructose:ATP), EC 2.7.1.4
   ATP + D-Fructose → ADP + D-Fructose 6-phosphate + H+  (cytosol)
   Genes: WP_045256719.1 or WP_045257105.1 or WP_045258931.1

39. Beta-fructofuranosidase, EC 3.2.1.26
   H2O + Sucrose 6-phosphate → D-Fructose + D-Glucose 6-phosphate  (cytosol)
   Genes: WP_082062045.1

40. Formyl-CoA Transferase, EC 2.8.3.16
   Formyl-CoA + Oxalate ⇌ Formate + Oxalyl-CoA  (cytosol)
   Genes: WP_045256120.1

41. Fructose-1-phosphate kinase, EC 2.7.1.56
   ATP + D-Fructose 1-phosphate → ADP + D-Fructose 1,6-bisphosphate + H+  (cytosol)
   Genes: WP_045257962.1

42. A-galactosidase (melibiose), EC 3.2.1.22
   H2O + Melibiose → D-Galactose + D-Glucose  (cytosol)
   Genes: WP_045256692.1 or WP_082062058.1

43. Galactokinase, EC 2.7.1.6
   ATP + D-Galactose ⇌ ADP + Alpha-D-Galactose 1-phosphate + H+  (cytosol)
   Genes: WP_045256616.1

44. UDPglucose--hexose-1-phosphate uridylyltransferase, EC 2.7.7.12
   Alpha-D-Galactose 1-phosphate + UDPglucose ⇌ D-Glucose 1-phosphate + UDPgalactose  (cytosol)
   Genes: WP_045256617.1

45. UDPglucose 4-epimerase, EC 5.1.3.2
   UDPglucose ⇌ UDPgalactose  (cytosol)
   Genes: WP_045255834.1 or WP_045256615.1 or WP_045258976.1

46. Glycerol kinase, EC 2.7.1.30
   ATP + Glycerol → ADP + Glycerol 3-phosphate + H+  (cytosol)
   Genes: WP_045258683.1

47. Glycerol-3-phosphate dehydrogenase (NADP), EC 1.1.1.94
   Glycerol 3-phosphate + NADP+ ⇌ Dihydroxyacetone phosphate + H+ + NADPH  (cytosol)
   Genes: WP_045258713.1

48. Rhamnulose-1-phosphate aldolase, EC 4.1.2.19
   L-Rhamnulose 1-phosphate ⇌ Dihydroxyacetone phosphate + L-Lactaldehyde  (cytosol)

49. Lactaldehyde dehydrogenase, EC 1.2.1.22
   H2O + L-Lactaldehyde + NAD+ → 2 H+ + L-Lactate + NADH  (cytosol)
   Genes: WP_045257374.1 or WP_045258028.1

50. Lacaldehyde reductase (S-propane-1,2-diol forming), EC 1.1.1.77
   H+ + L-Lactaldehyde + NADH ⇌ (S)-Propane-1,2-diol + NAD+  (cytosol)

51. Glucuronate isomerase (D-glucuronate), EC 5.3.1.12
   D-Glucuronate ⇌ D-Fructuronate  (cytosol)
   Genes: WP_045256630.1

52. Glucuronate isomerase (D-galacturonate), EC 5.3.1.12
   D-Galacturonate ⇌ D-Tagaturonate  (cytosol)
   Genes: WP_045256630.1

53. Hydroxypyruvate isomerase, EC 5.3.1.22
   Hydroxypyruvate ⇌ 2-Hydroxy-3-oxopropanoate  (cytosol)
   Genes: WP_045257120.1

54. Tartronate semialdehyde reductase, EC 1.1.1.60
   2-Hydroxy-3-oxopropanoate + H+ + NADH ⇌ (R)-Glycerate + NAD+  (cytosol)
   Genes: WP_045256287.1 or WP_045257119.1

55. Hydroxypyruvate reductase (NADH), EC 1.1.1.81
   H+ + Hydroxypyruvate + NADH → (R)-Glycerate + NAD+  (cytosol)
   Genes: WP_045256623.1 or WP_045256764.1

56. Hydroxypyruvate reductase (NADPH), EC 1.1.1.81
   H+ + Hydroxypyruvate + NADPH → (R)-Glycerate + NADP+  (cytosol)
   Genes: WP_045256623.1

57. L-idonate 5-dehydrogenase, EC 1.1.1.366
   5-Dehydro-D-gluconate + H+ + NADH ⇌ L-Idonate + NAD+  (cytosol)
   Genes: WP_045256016.1

58. L-indonate 5-dehydrogenase (NADP), EC 1.1.1.264
   5-Dehydro-D-gluconate + H+ + NADPH → L-Idonate + NADP+  (cytosol)
   Genes: WP_045256016.1

59. Ketoinositol reductase
   Myo-Inositol + NADP+ ⇌ H+ + NADPH + 2-Inosose  (cytosol)
   Genes: WP_045259337.1

60. B-galactosidase, EC 3.2.1.23
   H2O + Lactose → D-Galactose + D-Glucose  (cytosol)
   Genes: WP_045256874.1 or WP_045257626.1 or WP_045257638.1 or WP_082062091.1

61. B-galactosidase, EC 3.2.1.23
   H2O + Lactose → D-Galactose + D-Glucose  (periplasm)
   Genes: WP_045256874.1 or WP_045256951.1

62. 2-methylcitrate synthase, EC 2.3.3.5
   H2O + Oxaloacetate + Propanoyl-CoA → 2-Methylcitrate + CoA + H+  (cytosol)

63. 2-methylcitrate dehydratase, EC 4.2.1.79
   2-Methylcitrate → Cis-2-Methylaconitate + H2O  (cytosol)
   Genes: WP_045256485.1

64. 2-methylisocitrate dehydratase, EC 4.2.1.99
   Cis-2-Methylaconitate + H2O ⇌ Methylisocitrate  (cytosol)

65. Maltodextrin glucosidase (maltoheptaose), EC 3.2.1.20
   H2O + Maltoheptaose → D-Glucose + Maltohexaose  (cytosol)
   Genes: WP_045259135.1

66. Maltodextrin glucosidase (maltohexaose), EC 3.2.1.20
   H2O + Maltohexaose → D-Glucose + Maltopentaose  (cytosol)
   Genes: WP_045259135.1

67. Maltodextrin glucosidase (maltopentaose), EC 3.2.1.74
   H2O + Maltopentaose → D-Glucose + Maltotetraose  (cytosol)
   Genes: WP_045259135.1

68. Maltodextrin glucosidase (maltotetraose)
   H2O + Maltotetraose → D-Glucose + Maltotriose  (cytosol)
   Genes: WP_045259135.1

69. Maltodextrin glucosidase (maltotriose), EC 3.2.1.20
   H2O + Maltotriose → D-Glucose + Maltose  (cytosol)
   Genes: WP_045259135.1

70. 2-oxopent-4-enoate hydratase, EC 4.2.1.80
   H2O + 2-Oxopent-4-enoate → 4-Hydroxy-2-oxopentanoate  (cytosol)
   Genes: WP_045258026.1

71. Phosphoglycolate phosphatase, EC 3.1.3.18
   2-Phosphoglycolate + H2O → Glycolate + Phosphate  (cytosol)
   Genes: WP_045257446.1 or WP_082062235.1

72. Glycolate oxidase
   Glycolate + Ubiquinone-8 → Glyoxylate + Ubiquinol-8  (cytosol)
   Genes: WP_045258009.1

73. Glycolate oxidase
   Glycolate + Menaquinone 8 → Glyoxylate + Menaquinol 8  (cytosol)
   Genes: WP_045258009.1

74. Glycolate oxidase
   2-Demethylmenaquinone 8 + Glycolate → 2-Demethylmenaquinol 8 + Glyoxylate  (cytosol)
   Genes: WP_045258009.1

75. Phosphomannomutase, EC 5.4.2.8
   D-Mannose 1-phosphate ⇌ D-Mannose 6-phosphate  (cytosol)
   Genes: WP_045256046.1 or WP_045257924.1

76. Mannose 6-phosphate phosphatase
   H2O + D-Mannose 6-phosphate → D-Mannose + Phosphate  (cytosol)
   Genes: WP_045258178.1

77. Hexokinase (D-mannose:ATP), EC 2.7.1.7
   ATP + D-Mannose → ADP + H+ + D-Mannose 6-phosphate  (cytosol)
   Genes: WP_045256719.1

78. Phosphopentomutase 2 (deoxyribose), EC 5.4.2.7
   2-Deoxy-D-ribose 1-phosphate ⇌ 2-Deoxy-D-ribose 5-phosphate  (cytosol)

79. Deoxyribose-phosphate aldolase, EC 4.1.2.4
   2-Deoxy-D-ribose 5-phosphate → Acetaldehyde + Glyceraldehyde 3-phosphate  (cytosol)
   Genes: WP_045258299.1

80. Aldehyde dehydrogenase (acetaldehyde, NAD), EC 1.2.1.5
   Acetaldehyde + H2O + NAD+ → Acetate + 2 H+ + NADH  (cytosol)
   Genes: WP_045257374.1 or WP_045258028.1 or WP_045258069.1 or WP_045258300.1 or WP_045258301.1 or WP_082062128.1

81. Aldehyde dehydrogenase (acetaldehyde, NADP), EC 1.2.1.5
   Acetaldehyde + H2O + NADP+ → Acetate + 2 H+ + NADPH  (cytosol)
   Genes: WP_045257374.1

82. Phosphate acetyltransferase, EC 2.3.1.8
   Phosphate + Propanoyl-CoA → CoA + Propanoyl phosphate  (cytosol)

83. Ribokinase, EC 2.7.1.15
   ATP + D-Ribose → ADP + H+ + Alpha-D-Ribose 5-phosphate  (cytosol)
   Genes: WP_045255975.1

84. L-rhamnose isomerase, EC 5.3.1.14
   L-Rhamnose ⇌ L-Rhamnulose  (cytosol)
   Genes: WP_045257630.1

85. Rhamnulokinase, EC 2.7.1.5
   ATP + L-Rhamnulose → ADP + H+ + L-Rhamnulose 1-phosphate  (cytosol)
   Genes: WP_045257627.1

86. Sucrose hydrolyzing enzyme, EC 3.2.1.48
   H2O + Sucrose → D-Fructose + D-Glucose  (cytosol)

87. Xylose isomerase, EC 5.3.1.5
   D-Xylose ⇌ D-Xylulose  (cytosol)
   Genes: WP_045257763.1

88. Xylulokinase, EC 2.7.1.17
   ATP + D-Xylulose → ADP + H+ + D-Xylulose 5-phosphate  (cytosol)
   Genes: WP_045257762.1

Genes: WP_045256623.1, WP_045258026.1, WP_045256014.1, WP_045257959.1, WP_045258930.1, WP_082062141.1, WP_045257081.1, WP_045259146.1, WP_045258011.1, WP_045258069.1, WP_045257374.1, WP_045258028.1, WP_045258300.1, WP_045258301.1, WP_082062128.1, WP_045257440.1, WP_045256529.1, WP_045256585.1, WP_045258065.1, WP_045258487.1, WP_045258025.1, WP_045258299.1, WP_082062045.1, WP_045256120.1, WP_045257962.1, WP_045258713.1, WP_045258007.1, WP_045256616.1, WP_045256692.1, WP_082062058.1, WP_045258009.1, WP_045258683.1, WP_045256613.1, WP_045256630.1, WP_045258732.1, WP_045256719.1, WP_045257105.1, WP_045258931.1, WP_045257120.1, WP_045256764.1, WP_045256016.1, WP_045259337.1, WP_045256874.1, WP_045257626.1, WP_045257638.1, WP_082062091.1, WP_045256951.1, WP_045256039.1, WP_045256279.1, WP_045256693.1, WP_045257971.1, WP_045258965.1, WP_045256485.1, WP_045256486.1, WP_045259135.1, WP_045258178.1, WP_045256317.1, WP_082062173.1, WP_045257904.1, WP_045258173.1, WP_045258046.1, WP_045258047.1, WP_045258048.1, WP_045258049.1, WP_082062169.1, WP_045257559.1, WP_045257446.1, WP_082062235.1, WP_045256386.1, WP_045256046.1, WP_045257924.1, WP_045255777.1, WP_045255975.1, WP_045256528.1, WP_045256527.1, WP_045257630.1, WP_045257627.1, WP_045259257.1, WP_045258758.1, WP_045256287.1, WP_045257119.1, WP_045255834.1, WP_045256615.1, WP_045258976.1, WP_045256617.1, WP_045257763.1, WP_045257762.1